Phosphatidylinositol signaling pathway in Aphanomyces astaci

Class: Signal transduction. Proteins placed by automatic annotation (unreviewed entries).

Other members. Genes: B5M09_001226 (A0A3R7WBE2)
